Biotin biosynthesis in Pedobacter terrae

Class: Cofactor biosynthesis. Proteins placed by automatic annotation (unreviewed entries).

Sub-pathway: 7,8-diaminononanoate from 8-amino-7-oxononanoate (SAM route)
Step 1 of 1: adenosylmethionine--8-amino-7-oxononanoate transaminase (EC 2.6.1.62). Genes: bioA (SAMN05421827_101660, A0A1G7P7N4)
  (8S)-8-amino-7-oxononanoate + S-adenosyl-L-methionine = S-adenosyl-4-methylsulfanyl-2-oxobutanoate + (7R,8S)-7,8-diammoniononanoate [RHEA:16861]

Sub-pathway: biotin from 7,8-diaminononanoate
Step 1 of 2: dethiobiotin synthase (EC 6.3.3.3). Genes: bioD (SAMN05421827_101390, A0A1G7NM71)
  (7R,8S)-7,8-diammoniononanoate + CO2 + ATP = (4R,5S)-dethiobiotin + ADP + phosphate + 3 H(+) [RHEA:15805]
  (7R,8S)-8-amino-7-(carboxyamino)nonanoate + ATP = (4R,5S)-dethiobiotin + ADP + phosphate + H(+) [RHEA:63684]
Step 2 of 2: biotin synthase (EC 2.8.1.6). Genes: bioB (SAMN05421827_101326, A0A1G7NEL5)
  (4R,5S)-dethiobiotin + (sulfur carrier)-SH + 2 reduced [2Fe-2S]-[ferredoxin] + 2 S-adenosyl-L-methionine = (sulfur carrier)-H + biotin + 2 5'-deoxyadenosine + 2 L-methionine + 2 oxidized [2Fe-2S]-[ferredoxin] [RHEA:22060]
